A KEGG organism pathway
Organism: Francisella frigiditurris (Prokaryotes > Bacteria > other Gammaproteobacteria > Francisella)
Derived from the reference map by orthology, which does not show that the pathway is active here.

[Reaction sequence 1 (genes listed for only part of it)]
1. L-Glutamate => L-Glutamyl-tRNA(Glu). tRNA(Glu) + L-Glutamate + ATP <=> L-Glutamyl-tRNA(Glu) + Diphosphate + AMP (R05578, EC 6.1.1.17). Catalysed by glutamyl-tRNA synthetase: gltX (KX01_609).
2. L-Glutamyl-tRNA(Glu) => (S)-4-Amino-5-oxopentanoate. L-Glutamyl-tRNA(Glu) + NADPH + H+ <=> (S)-4-Amino-5-oxopentanoate + tRNA(Glu) + NADP+ (R04109, EC 1.2.1.70). Catalysed by glutamyl-tRNA reductase: hemA (KX01_131).
3. (S)-4-Amino-5-oxopentanoate => 5-Aminolevulinate. 5-Aminolevulinate <=> (S)-4-Amino-5-oxopentanoate (R02272, EC 5.4.3.8). Catalysed by glutamate-1-semialdehyde 2,1-aminomutase: hemL (KX01_1206).
4. 5-Aminolevulinate => Porphobilinogen. 2 5-Aminolevulinate <=> Porphobilinogen + 2 H2O (R00036, EC 4.2.1.24). Catalysed by porphobilinogen synthase: KX01_1028.
5. Porphobilinogen => Hydroxymethylbilane. 4 Porphobilinogen + H2O <=> Hydroxymethylbilane + 4 Ammonia (R00084, EC 2.5.1.61). Catalysed by hydroxymethylbilane synthase: hemC (KX01_531).
6. Hydroxymethylbilane => Uroporphyrinogen III. Hydroxymethylbilane <=> Uroporphyrinogen III + H2O (R03165, EC 4.2.1.75). Catalysed by uroporphyrinogen-III synthase: KX01_907.
7. Uroporphyrinogen III => Coproporphyrinogen III. Uroporphyrinogen III <=> Coproporphyrinogen III + 4 CO2 (R03197, EC 4.1.1.37). Catalysed by uroporphyrinogen decarboxylase: hemE (KX01_584).
8. Coproporphyrinogen III => Protoporphyrinogen IX. Coproporphyrinogen III + Oxygen <=> Protoporphyrinogen IX + 2 CO2 + 2 H2O (R03220, EC 1.3.3.3). Catalysed by coproporphyrinogen III oxidase: KX01_1330.
9. Protoporphyrinogen IX => Protoporphyrin. Reaction R03222 or R09489 or R12605. No gene is listed for this step.
10. Protoporphyrin => Heme. Protoporphyrin + Fe2+ <=> Heme + 2 H+ (R00310, EC 4.98.1.1). Catalysed by protoporphyrin/coproporphyrin ferrochelatase: hemH (KX01_1573).

[Further reactions]
* Coproporphyrin III => Fe-coproporphyrin III. Fe-coproporphyrin III + 2 H+ <=> Coproporphyrin III + Fe2+ (R11329, EC 4.99.1.9). Catalysed by protoporphyrin/coproporphyrin ferrochelatase: hemH.
* Fe-coproporphyrin III => Heme. Fe-coproporphyrin III + 2 S-Adenosyl-L-methionine <=> Heme + 2 CO2 + 2 5'-Deoxyadenosine + 2 L-Methionine (R12002, EC 1.3.98.6). Catalysed by AdoMet-dependent heme synthase: KX01_139.
* Uroporphyrinogen I => Coproporphyrinogen I. Uroporphyrinogen I <=> Coproporphyrinogen I + 4 CO2 (R04972, EC 4.1.1.37). Catalysed by uroporphyrinogen decarboxylase: hemE.
* Heme => Heme O. Heme + H2O + trans,trans-Farnesyl diphosphate <=> Heme O + Diphosphate (R07411, EC 2.5.1.141). Catalysed by heme o synthase: cyoE (KX01_694).

Name of this pathway: Porphyrin metabolism - Francisella frigiditurris
KEGG pathway frc00860
Class: Metabolism > Metabolism of cofactors and vitamins
